Path2Models BMID000000141114: Valine, leucine and isoleucine degradation
Organism: Cyanothece sp. (strain PCC 7424)
13 reactions and 11 genes.
The model assigns no subsystems; reactions are grouped by the KEGG pathway of their KEGG reaction, so a group may be only a fragment of its pathway. Arrows are two-way because the pipeline did not curate directions.

reaction | equation | compartment | EC | gene rule | PMID
Acetyl-CoA:acetyl-CoA C-acetyltransferase | CoA + acetoacetyl-CoA(4-) ⇌ 2 acetyl-CoA(4-) | intracellular | 2.3.1.16, 2.3.1.9 | PCC7424_0494 | -
L-Isoleucine:oxygen oxidoreductase (deaminating) | H2O + L-isoleucine zwitterion + dioxygen ⇌ NH4(+) + hydrogen peroxide + (S)-3-methyl-2-oxovalerate | intracellular | 1.4.3.2 | PCC7424_4800 | -
L-Isoleucine:2-oxoglutarate aminotransferase | 2-oxoglutarate + L-isoleucine zwitterion ⇌ (S)-3-methyl-2-oxovalerate + L-glutamate | intracellular | 2.6.1.42, 2.6.1.67 | PCC7424_4800 or PCC7424_2278 or MetaCyc_GJP7_4853_MONOMER | -
R07603 | 2 H(+) + (S)-3-methyl-2-oxovalerate + Thiamine diphosphate ⇌ CO(2) + 2-Methyl-1-hydroxybutyl-TPP | intracellular | 1.2.4.4 | PCC7424_0247 | -
R07604 | H(+) + [Dihydrolipoyllysine-residue (2-methylpropanoyl)transferase] S-(2-methylbutanoyl)dihydrolipoyllysine + Thiamine diphosphate ⇌ 2-Methyl-1-hydroxybutyl-TPP + Enzyme N6-(lipoyl)lysine | intracellular | 1.2.4.4 | PCC7424_0247 | -
enzyme N6-(dihydrolipoyl)lysine:NAD+ oxidoreductase | H(+) + NADH(2-) + Enzyme N6-(lipoyl)lysine ⇌ dihydrolipoylprotein + NAD(+) | intracellular | 1.8.1.4 | PCC7424_0247 or PCC7424_0443 or PCC7424_0585 or PCC7424_1029 | -
(S)-2-methylbutanoyl-CoA:enzyme N6-(dihydrolipoyl)lysine S-(2-methylbutanoyl)transferase | dihydrolipoylprotein + 2-methylbutanoyl-CoA ⇌ CoA + [Dihydrolipoyllysine-residue (2-methylpropanoyl)transferase] S-(2-methylbutanoyl)dihydrolipoyllysine | intracellular | 2.3.1.168 | PCC7424_0247 | -
(3R)-beta-leucine:NAD+ oxidoreductase(deaminating) | H2O + (3R)-beta-leucine zwitterion + NAD(+) ⇌ H(+) + NADH(2-) + NH4(+) + 3-oxo-4-methylpentanoate | intracellular | 1.4.1.9 | PCC7424_2278 | -
L-leucine:NAD+ oxidoreductase (deaminating) | H(+) + NADH(2-) + NH4(+) + 4-methyl-2-oxopentanoate ⇌ L-leucine zwitterion + H2O + NAD(+) | intracellular | 1.4.1.9 | PCC7424_2278 or PCC7424_4800 | -
L-Leucine:2-oxoglutarate aminotransferase | 4-methyl-2-oxopentanoate + L-glutamate ⇌ L-leucine zwitterion + 2-oxoglutarate | intracellular | 2.6.1.42, 2.6.1.6, 2.6.1.67 | PCC7424_4800 or PCC7424_2278 or MetaCyc_GJP7_4853_MONOMER | -
L-Valine:2-oxoglutarate aminotransferase | 3-methyl-2-oxobutanoate + L-glutamate ⇌ L-valine zwitterion + 2-oxoglutarate | intracellular | 2.6.1.42, 2.6.1.6 | PCC7424_4800 or PCC7424_2278 or MetaCyc_GJP7_4853_MONOMER | -
L-Valine:NAD+ oxidoreductase(deaminating) | H(+) + NADH(2-) + NH4(+) + 3-methyl-2-oxobutanoate ⇌ L-valine zwitterion + H2O + NAD(+) | intracellular | 1.4.1.23, 1.4.1.9 | PCC7424_2278 or PCC7424_4800 | -
(S)-Methylmalonate semialdehyde:NAD+ oxidoreductase | H2O + NAD(+) + (S)-methylmalonate semialdehyde ⇌ 2 H(+) + NADH(2-) + methylmalonate(2-) | intracellular | 1.2.1.3 | PCC7424_0165 or PCC7424_2213 or PCC7424_3759 | -

Genes: PCC7424_0247, PCC7424_0443, PCC7424_0585, PCC7424_1029, PCC7424_0494, PCC7424_2278, PCC7424_4800, MetaCyc_GJP7_4853_MONOMER, PCC7424_0165, PCC7424_2213, PCC7424_3759